Valine Biosynthesis (SMP0394501, PW404692)

Organism: Fusobacterium periodonticum 1_1_41FAA
Category: Metabolite Pathway / Metabolic
Propagated by homology from SMP0000832

Reactions among these elements:
1. 2 Pyruvic acid => (S)-2-Acetolactate + Carbon dioxide; enzyme: acetolactate synthase

Proteins:
Transport protein; Branched-chain-amino-acid aminotransferase; Ketol-acid reductoisomerase (NADP(+)); Dihydroxy-acid dehydratase; Pyruvate dehydrogenase

Genes in the diagram:
HMPREF0400_02111

Compounds and other labels in the diagram:
(R)-2,3-Dihydroxy-isovalerate; (S)-2-Acetolactate; Amino acid; Carbon dioxide; Hydrogen Ion; Isovaleric acid; L-Glutamic acid; L-Valine; NADP; NADPH; Oxoglutaric acid; Pyruvic acid; Water

Summary:
The pathway of valine biosynthesis starts with pyruvic acid interacting with a hydrogen ion through a acetolactate synthase / acetohydroxybutanoate synthase or a acetohydroxybutanoate synthase / acetolactate synthase resulting in the release of carbon dioxide and (S)-2-acetolactate. The latter compound then interacts with a hydrogen ion through an NADPH driven acetohydroxy acid isomeroreductase resulting in the release of a NADP and an (R) 2,3-dihydroxy-3-methylvalerate. The latter compound is then dehydrated by a dihydroxy acid dehydratase resulting in the release of water and isovaleric acid. Isovaleric acid interacts with an L-glutamic acid through a Valine Transaminase resulting in a oxoglutaric acid and an L-valine. L-valine is then transported into the periplasmic space through a L-valine efflux transporter.